One subsystem of 16bestgem Undaria pinnatifida, a genome-scale metabolic model of Undaria pinnatifida: 3 reactions and 17 genes.

reaction | equation | compartment | EC | gene rule | PMID
D-Glucose-6-phosphate:NADP+ 1-oxoreductase | D-glucopyranose 6-phosphate + NADP+ => H+ + 6-phospho D-glucono-1,5-lactone + NADPH | cytosol | - | (UNPIN0193CG0170) or (UNPIN0012CG0270) or (UNPIN0520CG0100 and UNPIN0078CG0480) | -
6-Phospho-D-glucono-1,5-lactone lactonohydrolase | 6-phospho D-glucono-1,5-lactone + H2O => H+ + D-gluconate 6-phosphate | cytosol | - | (UNPIN0520CG0100 and UNPIN0078CG0480) or (UNPIN0618CG0030 and UNPIN0846CG0030) or (UNPIN3176CG0010) | -
6-Phospho-D-gluconate:NADP+ 2-oxidoreductase (decarboxylating) | D-gluconate 6-phosphate + NADP+ => D-ribulose 5-phosphate + CO2 + NADPH | cytosol | - | (UNPIN0082CG0230) or (UNPIN0085CG0060) or (UNPIN0085CG0110) or (UNPIN0031CG0080) or (UNPIN0059CG0390) or (UNPIN0218CG0070) or (UNPIN1017CG0050) or (UNPIN1432CG0020 and UNPIN0031CG0630) or (UNPIN0060CG0150) | -

Subsystem: pentose phosphate pathway (oxidative branch) I